# Mismatch repair - Sellimonas intestinalis
KEGG pathway sint03430
Organism: Sellimonas intestinalis (Prokaryotes > Bacteria > Clostridia > Sellimonas)
Projected from a reference pathway through KEGG orthologs, so not all of it need apply to this organism.
Class: Genetic Information Processing > Replication and repair

[Genes]
mutS (K5I26_12055): DNA mismatch repair protein MutS [K03555]
K5I26_01205: endonuclease MutS2 [K07456]
mutL (K5I26_12050): DNA mismatch repair endonuclease MutL [K03572]
K5I26_06160: ATP-binding domain-containing protein [K03657; EC 5.6.2.4]
pcrA (K5I26_09910): DNA helicase PcrA [K03657; EC 5.6.2.4]
K5I26_11360: ATP-dependent helicase [K03657; EC 5.6.2.4]
K5I26_12340: AAA family ATPase [K03657; EC 5.6.2.4]
xseA (K5I26_13395): exodeoxyribonuclease VII large subunit [K03601; EC 3.1.11.6]
xseB (K5I26_13390): exodeoxyribonuclease VII small subunit [K03602; EC 3.1.11.6]
recJ (K5I26_09330): single-stranded-DNA-specific exonuclease RecJ [K07462; EC 3.1.-.-]
K5I26_01695: single-stranded DNA-binding protein [K03111]
K5I26_05335: DNA polymerase III subunit alpha [K02337; EC 2.7.7.7]
K5I26_09520: PolC-type DNA polymerase III [K03763; EC 2.7.7.7]
dnaN (K5I26_03535): DNA polymerase III subunit beta [K02338; EC 2.7.7.7]
dnaX (K5I26_02355): DNA polymerase III subunit gamma/tau [K02343; EC 2.7.7.7]
holA (K5I26_13970): DNA polymerase III subunit delta [K02340; EC 2.7.7.7]
holB (K5I26_03350): DNA polymerase III subunit delta' [K02341; EC 2.7.7.7]
ligA (K5I26_09050): NAD-dependent DNA ligase LigA [K01972; EC 6.5.1.2]
K5I26_09715: DNA adenine methylase [K06223; EC 2.1.1.72]
